Aromatic amino acid biosynthesis in Desulfomarina profundi KT2

Genome GCF_019703855.1 (Thermodesulfobacteriota); 15 of 23 orthologous groups present.

- AroB, 3-dehydroquinate synthetase (COG0337; EC 4.2.3.4): LO777_RS08415 (WP_228857064.1, 358 aa)
- AroD, 3-dehydroquinate dehydratase (COG0710; EC 4.2.1.10): LO777_RS19040 (WP_228855398.1, 271 aa)
- AroE, Shikimate 5-dehydrogenase (COG0169; EC 1.1.1.25): LO777_RS00995 (WP_228855728.1, 286 aa)
- AroK, Shikimate kinase (COG0703; EC 2.7.1.71): LO777_RS08030 (WP_228856993.1, 308 aa), LO777_RS19030 (WP_228855396.1, 176 aa)
- AroA, 5-enolpyruvylshikimate-3-phosphate synthase (COG0128; EC 2.5.1.19): LO777_RS12490 (WP_268907574.1, 346 aa)
- PheA, Chorismate mutase (COG1605; EC 5.4.99.5): LO777_RS07255 (WP_228856855.1, 364 aa)
- PheA2, Prephenate dehydratase (COG0077; EC 4.2.1.51): LO777_RS07255 (WP_228856855.1, 364 aa), LO777_RS07460 (WP_228856893.1, 563 aa), LO777_RS15305 (WP_228854727.1, 294 aa)
- TyrA, Prephenate dehydrogenase (COG0287; EC 1.3.1.12): LO777_RS07460 (WP_228856893.1, 563 aa)
- TrpE, Anthranilate/para-aminobenzoate synthases component I (COG0147): LO777_RS03625 (WP_228856201.1, 594 aa), LO777_RS04990 (WP_228856445.1, 484 aa)
- PabA, Anthranilate/para-aminobenzoate synthase component II (glutamine amidotransferase) (COG0512): LO777_RS04995 (WP_228856446.1, 204 aa)
- TrpD, Anthranilate phosphoribosyltransferase glycosyltransferase domain (COG0547; EC 2.4.2.18): LO777_RS05000 (WP_268907513.1, 298 aa), LO777_RS19975 (WP_268907514.1, 52 aa)
- TrpF, Phosphoribosylanthranilate isomerase (COG0135; EC 5.3.1.24): LO777_RS05105 (WP_228856466.1, 216 aa)
- TrpC, Indole-3-glycerol phosphate synthase (COG0134; EC 4.1.1.48): LO777_RS05100 (WP_228856465.1, 258 aa)
- TrpA, Tryptophan synthase alpha chain (COG0159; EC 4.2.1.20): LO777_RS05820 (WP_228856592.1, 257 aa)
- TrpB, Tryptophan synthase beta chain (COG0133; EC 4.2.1.20): LO777_RS05825 (WP_228856593.1, 411 aa), LO777_RS11200 (WP_228853990.1, 405 aa)
Not found in this genome: AroGA (COG2876), AroG1 (COG0722), AroG2 (COG3200), AroQ (COG0757), AroK2 (COG1685), AroC (COG0082), AroH (COG4401), TrpB2 (COG1350)
